# RNA processing > organelle machinery > RNA modification > C-to-U RNA editing > RNA editing factor (MORF)

Organism: Oropetium thomaeum
Source: MapMan bin assignment (PLAZA 5.0)

Genes assigned to this bin (5):
Ot_Chr10_g16937, Ot_Chr6_g01695, Ot_Chr6_g01599, Ot_Chr9_g23335, Ot_Chr9_g14665

Identifier: 16.11.3.3.1
Parent bin: RNA processing > organelle machinery > RNA modification > C-to-U RNA editing
